Organism: Carnobacterium viridans. Proteins placed by automatic annotation (unreviewed entries).

Sub-pathway: AMP from ADP
Step 1 of 1: adenylate kinase (EC 2.7.4.3). Genes: adk (SAMN04487752_1780, A0A1H0ZXC5)
  AMP + ATP = 2 ADP [RHEA:12973]

Sub-pathway: AMP from adenine
Step 1 of 1: adenine phosphoribosyltransferase (EC 2.4.2.7). Genes: apt (SAMN04487752_0712, A0A1H0Y5C1)
  AMP + diphosphate = 5-phospho-alpha-D-ribose 1-diphosphate + adenine [RHEA:16609]

Pathway: AMP biosynthesis via salvage pathway (purine metabolism) in Carnobacterium viridans.
